L-valine biosynthesis in Lichenicoccus roseus

Class: Amino-acid biosynthesis. Proteins placed by automatic annotation (unreviewed entries).

Sub-pathway: L-valine from pyruvate
Step 1 of 4: acetolactate synthase (EC 2.2.1.6). Genes: ilvN (FE263_07425, A0A5R9J9L3), FE263_07430 (A0A5R9JG32)
  2 pyruvate + H(+) = (2S)-2-acetolactate + CO2 [RHEA:25249]
Step 2 of 4: ketol-acid reductoisomerase (NADP(+)) (EC 1.1.1.86); ketol-acid reductoisomerase [NAD(P)(+)] (EC 1.1.1.383). Genes: ilvC (FE263_07420, A0A5R9JCW8)
  (2R)-2,3-dihydroxy-3-methylbutanoate + NADP(+) = (2S)-2-acetolactate + NADPH + H(+) [RHEA:22068]
  (2R,3R)-2,3-dihydroxy-3-methylpentanoate + NADP(+) = (S)-2-ethyl-2-hydroxy-3-oxobutanoate + NADPH + H(+) [RHEA:13493]
Step 3 of 4: dihydroxy-acid dehydratase (EC 4.2.1.9). Genes: ilvD (FE263_13090, A0A5R9J6D2)
  (2R,3R)-2,3-dihydroxy-3-methylpentanoate = (S)-3-methyl-2-oxopentanoate + H2O [RHEA:27694]
  (2R)-2,3-dihydroxy-3-methylbutanoate = 3-methyl-2-oxobutanoate + H2O [RHEA:24809]
Step 4 of 4: branched-chain-amino-acid transaminase (EC 2.6.1.42). Genes: ilvE (FE263_10630, A0A5R9JA82)
  L-valine + 2-oxoglutarate = 3-methyl-2-oxobutanoate + L-glutamate [RHEA:24813]
  L-isoleucine + 2-oxoglutarate = (S)-3-methyl-2-oxopentanoate + L-glutamate [RHEA:24801]
  L-leucine + 2-oxoglutarate = 4-methyl-2-oxopentanoate + L-glutamate [RHEA:18321]
